AGORA2 Abiotrophia defectiva ATCC 49176: Urea cycle
Organism: Abiotrophia defectiva ATCC 49176
3 reactions and 2 genes.

1. L-Glutamate 5-Semialdehyde Dehydratase (Spontaneous) (G5SADs)
   L-Glutamate 5-semialdehyde -> 1-Pyrroline-5-carboxylate + H2O + H+  (cytosol)

2. Ornithine Decarboxylase (ORNDC), EC 4.1.1.17
   H+ + Ornithine -> CO2 + Putrescine  (cytosol)
   Genes: 592010.4.peg.481

3. Spermidine Synthase (SPMS), EC 2.5.1.16
   S-Adenosylmethioninamine + Putrescine -> 5-Methylthioadenosine + H+ + Spermidine  (cytosol)
   Genes: 592010.4.peg.767